Organism: Chelatococcus asaccharovorans. Proteins placed by automatic annotation (unreviewed entries).

Sub-pathway: AMP from IMP
Step 1 of 2: adenylosuccinate synthase (EC 6.3.4.4). Genes: purA (C7450_104357, A0A2V3U9Z8)
  IMP + L-aspartate + GTP = N(6)-(1,2-dicarboxyethyl)-AMP + GDP + phosphate + 2 H(+) [RHEA:15753]
Step 2 of 2: adenylosuccinate lyase (EC 4.3.2.2). Genes: C7450_11481 (A0A2V3TWU6)
  (2S)-2-[5-amino-1-(5-phospho-beta-D-ribosyl)imidazole-4-carboxamido]succinate = 5-amino-1-(5-phospho-beta-D-ribosyl)imidazole-4-carboxamide + fumarate [RHEA:23920]
  N(6)-(1,2-dicarboxyethyl)-AMP = fumarate + AMP [RHEA:16853]

Pathway: AMP biosynthesis via de novo pathway (purine metabolism) in Chelatococcus asaccharovorans.
